# Protein homeostasis > protein quality control > plastidial Hsp70 chaperone system > nucleotide exchange factor (CGE)

Organism: Spirodela polyrhiza
Source: MapMan bin assignment (PLAZA 5.0)

Genes assigned to this bin (3):
- Spipo9G0041400
- Spipo29G0008300
- Spipo22G0021000

Identifier: 19.1.4.3
Parent bin: Protein homeostasis > protein quality control > plastidial Hsp70 chaperone system
